# Cell wall organisation > pectin > modification and degradation > polygalacturonase activities > non-catalytic polygalacturonase regulator

Organism: Carica papaya
Source: MapMan bin assignment (PLAZA 5.0)

Genes assigned to this bin (6):
- Cpa.g.sc124.47
- Cpa.g.sc69.35
- Cpa.g.sc69.37
- Cpa.g.sc69.38
- Cpa.g.sc69.39
- Cpa.g.sc69.40

Identifier: 21.3.5.1.4
Parent bin: Cell wall organisation > pectin > modification and degradation > polygalacturonase activities
